FAD biosynthesis in Marixanthomonas ophiurae

Class: Cofactor biosynthesis. Proteins placed by automatic annotation (unreviewed entries).

Sub-pathway: FAD from FMN
Step 1 of 1: FAD synthase (EC 2.7.7.2); riboflavin kinase (EC 2.7.1.26). Genes: DZ858_05325 (A0A3E1QBH9)
  FMN + ATP + H(+) = FAD + diphosphate [RHEA:17237]
  riboflavin + ATP = FMN + ADP + H(+) [RHEA:14357]
